Gut microbiome atlas model msp_1159: Pyruvate metabolism
Organism: unclassified Collinsella (metagenomic species pangenome msp_1159)
9 reactions.
The model file names no subsystems; reactions are grouped by the subsystem or pathway that their identifiers have in BiGG, VMH, KEGG or MetaCyc, so a group may be only a fragment of its pathway.

1. ATP:pyruvate,orthophosphate phosphotransferase, EC 2.7.9.1
   PPi + AMP + Phosphoenolpyruvate -> ATP + Phosphate + Pyruvate + H+  (cytosol)

2. Acetyl-CoA:formate C-acetyltransferase, EC 2.3.1.54
   CoA + Pyruvate -> Acetyl-CoA + Formate  (cytosol)

3. Acetyl-CoA:propanoate CoA-transferase, EC 2.8.3.1
   Acetyl-CoA + Propionate <-> Acetate + Propionyl-CoA  (cytosol)

4. (S)-Malate:NADP+ oxidoreductase(oxaloacetate-decarboxylating), EC 1.1.1.38, 1.1.1.39, 1.1.1.40, 4.1.1.3
   NAD + L-Malate <-> NADH + CO2 + Pyruvate  (cytosol)

5. (S)-Malate:NADP+ oxidoreductase(oxaloacetate-decarboxylating), EC 1.1.1.38, 1.1.1.39, 1.1.1.40, 4.1.1.3
   NADP + L-Malate <-> NADPH + CO2 + Pyruvate  (cytosol)

6. Orthophosphate:oxaloacetate carboxyl-lyase (phosphorylating), EC 4.1.1.31
   H2O + CO2 + Phosphoenolpyruvate -> Phosphate + Oxaloacetate + 2 H+  (cytosol)

7. Oxaloacetate carboxy-lyase, EC 4.1.1.3
   Oxaloacetate + H+ -> CO2 + Pyruvate  (cytosol)

8. NTP:pyruvate O2-phosphotransferase, EC 2.7.1.40
   Phosphoenolpyruvate + NDP -> Pyruvate + NTP  (cytosol)

9. (R)-S-Lactoylglutathione methylglyoxal-lyase (isomerizing), EC 4.4.1.5
   (R)-S-Lactoylglutathione -> GSH + 2-Oxopropanal  (cytosol)